2817478.3 (emmamglass/ProbioticsAndWomensHealth): Aminobenzoate degradation
Organism: Bacillus hominis
6 reactions and 11 genes.
The model file names no subsystems; reactions are grouped by the subsystem or pathway that their identifiers have in BiGG, VMH, KEGG or MetaCyc, so a group may be only a fragment of its pathway.
The model names genes by KEGG entries, such as bwe:BcerKBAB4_2113. These are probably homologs, not this organism's own genes.

- o-Nitrobenzoate + 2 NADPH + 2 H+ <-> o-Hydroxylaminobenzoate + H2O + 2 NADP in the cytosol. rxn07541 (EC 1.7.1.-), encoded by ag:BAF56676.
- 3-Hydroxy-5-oxohexanoate + Acetyl-CoA <-> 3-Hydroxy-5-oxohexanoyl-CoA + Acetate in the cytosol. 3-hydroxy-5-oxohexanoyl-CoA:acetate CoA-transferase (EC 2.8.3.-, 2.8.3.8), encoded by bwe:BcerKBAB4_2113 or bmyo:BG05_3747.
- Benzamide + H2O -> Benzoate + NH3 in the cytosol. Acylamide aminohydrolase (EC 3.5.1.4), encoded by fbt:D770_25305 or bwe:BcerKBAB4_1921 or lagg:B0E33_10030 or bwd:CT694_13670.
- 4-Nitrophenyl phosphate + H2O <-> PNP + Phosphate in the cytosol. 4-Nitrophenylphosphatase (EC 3.1.3.1, 3.1.3.2, 3.1.3.41), encoded by btm:MC28_4224.
- (S)-Mandelate + FMN <-> FMNH2 + Benzoylformate in the cytosol. (S)-2-Hydroxy-2-Phenylacetate:Acceptor 2-Oxidoreductase (EC 1.1.99.31), encoded by bhm:D558_0941.
- Vanillin + H2O + NAD <-> Vanillate + NADH + 2 H+ in the cytosol. vanillin:NAD oxidoreductase (EC 1.2.1.67), encoded by phr:C6569_00880 or pstg:E8M01_18255.

Genes: ag:BAF56676, bwe:BcerKBAB4_2113, bmyo:BG05_3747, fbt:D770_25305, bwe:BcerKBAB4_1921, lagg:B0E33_10030, bwd:CT694_13670, btm:MC28_4224, bhm:D558_0941, phr:C6569_00880, pstg:E8M01_18255